Organism: Anaerofustis stercorihominis DSM 17244. Proteins placed by automatic annotation (unreviewed entries).

Sub-pathway: AMP from ADP
Step 1 of 1: adenylate kinase (EC 2.7.4.3). Genes: adk (ANASTE_02070, B1CA36)
  AMP + ATP = 2 ADP [RHEA:12973]

Sub-pathway: AMP from adenine
Step 1 of 1: adenine phosphoribosyltransferase (EC 2.4.2.7). Genes: apt (ANASTE_02267, B1C9H4)
  AMP + diphosphate = 5-phospho-alpha-D-ribose 1-diphosphate + adenine [RHEA:16609]

Pathway: AMP biosynthesis via salvage pathway (purine metabolism) in Anaerofustis stercorihominis DSM 17244.
